Organism: Erigeron canadensis
Source: MapMan bin assignment (PLAZA 5.0)

Genes assigned to this bin (1):
- ECA248G0213

MapMan bin: Photosynthesis > calvin cycle > ribulose-1,5-bisphosphat carboxylase/oxygenase (RuBisCo) activity > RuBisCo assembly > auxiliary co-chaperone (CPN20)
Identifier: 1.2.1.2.2
Parent bin: Photosynthesis > calvin cycle > ribulose-1,5-bisphosphat carboxylase/oxygenase (RuBisCo) activity > RuBisCo assembly
